Exchange and demand reactions in unclassified Alistipes (metagenomic species pangenome msp_1841)
Subsystem of Gut microbiome atlas model msp_1841, a genome-scale metabolic model of unclassified Alistipes (metagenomic species pangenome msp_1841). It holds 121 reactions.

Boundary reactions, boundary, both ways: Cl-; Cu2+; Mg; Ca2+; H2O; Fe2+; fe3; L-Alanine; L-Arginine; L-Asparagine; L-Aspartate; L-Cysteine; L-Glutamate; L-Glutamine; L-Histidine; L-Isoleucine; L-Leucine; L-Lysine; L-Methionine; L-Phenylalanine; L-Threonine; L-Tryptophan; L-Tyrosine; L-Valine; Glycine; L-Proline; Mn2+; Co2+; Folate; H+; Zn2+; L-Serine.
Boundary reactions, boundary, enters the system: Sulfate; Phosphate; D-Glucose; Adenosine; AMP; Deoxyadenosine; Deoxycytidine; D-Ribose; Heme; HYXN; Inosine; LACT; Maltose; Niacin; Pyridoxal; Riboflavin; Sucrose; Thyminose; Uracil; Uridine; PAN; D-Fructose; beta D-Galactose; Starch.
Boundary reactions, boundary, closed by default: NH3; O2; Amylotriose; BIOT; Cytidine; D-Alanine; Deoxyguanosine; Deoxyinosine; Deoxyuridine; D-Serine; Glycerol; GSH; Guanine; Homocysteine; L-Inositol; Ornithine; PPi; XAN; 5'-Deoxyadenosine; Calomide; Carnosine; Cbl; Citrate; Cys-Gly; Glycolaldehyde; Maltohexaose; Methanol; N-Acetyl-D-glucosamine; Putrescine; Spermidine; Taurine; Thiamin; Adenine; Nicotinamide; D-Glutamate; N-Acetyl-D-mannosamine; Siroheme; Menaquinone 7; 2-Demethylmenaquinone 8; Menaquinone 8; Ubiquinone-8; ABEE; Neu5Ac; Nicotinamide ribonucleotide; 1,2-Diacyl-sn-glycerol dioctadecanoyl; L-Fucose; Amylose; H2O2; Sulfite.
Boundary reactions, boundary, leaves the system: Biomass; Butyrate; D-Lactate; Ethanol; Formate; Propionate; CO2; Acetate; Succinate; H2S; Acetaldehyde; Choline; Acetoacetate; Fumarate; indol; Isovaleric acid.